One subsystem of EMBL GEMs Geobacter daltonii FRC 32, a genome-scale metabolic model of Geobacter daltonii FRC 32: 108 reactions and 104 genes.
The model file names no subsystems; reactions are grouped by the subsystem or pathway that their identifiers have in BiGG, VMH, KEGG or MetaCyc, so a group may be only a fragment of its pathway.

1. 4-amino-4-deoxychorismate synthase, EC 2.6.1.85
   Chorismate + L-Glutamine -> 4-amino-4-deoxychorismate + L-Glutamate  (cytosol)
   Genes: WP_083767123.1

2. 4-aminobenzoate synthase, EC 4.1.3.38
   4-amino-4-deoxychorismate -> 4-Aminobenzoate + H+ + Pyruvate  (cytosol)
   Genes: WP_012646985.1 or WP_083767123.1

3. Dihydropteroate synthase, EC 2.5.1.15
   4-Aminobenzoate + 6-hydroxymethyl-dihydropterin pyrophosphate -> Dihydropteroate + Diphosphate  (cytosol)
   Genes: WP_012648493.1

4. Dihydrofolate synthase, EC 6.3.2.17
   ATP + Dihydropteroate + L-Glutamate -> ADP + 7,8-Dihydrofolate + H+ + Phosphate  (cytosol)
   Genes: WP_012646954.1

5. Dihydrofolate reductase, EC 1.5.1.3
   7,8-Dihydrofolate + H+ + NADPH <-> NADP+ + 5,6,7,8-Tetrahydrofolate  (cytosol)
   Genes: WP_012646837.1

6. 1-deoxy-D-xylulose 5-phosphate synthase, EC 2.2.1.7
   Glyceraldehyde 3-phosphate + H+ + Pyruvate -> CO2 + 1-deoxy-D-xylulose 5-phosphate  (cytosol)
   Genes: WP_012647708.1 or WP_012648731.1

7. 1-deoxy-D-xylulose reductoisomerase, EC 1.1.1.267
   1-deoxy-D-xylulose 5-phosphate + H+ + NADPH -> 2-C-methyl-D-erythritol 4-phosphate + NADP+  (cytosol)
   Genes: WP_012646604.1

8. 2-C-methyl-D-erythritol 4-phosphate cytidylyltransferase, EC 2.7.7.60
   2-C-methyl-D-erythritol 4-phosphate + CTP + H+ -> 4-(cytidine 5'-diphospho)-2-C-methyl-D-erythritol + Diphosphate  (cytosol)
   Genes: WP_012645656.1

9. 4-(cytidine 5'-diphospho)-2-C-methyl-D-erythritol kinase, EC 2.7.1.148
   4-(cytidine 5'-diphospho)-2-C-methyl-D-erythritol + ATP -> 2-phospho-4-(cytidine 5'-diphospho)-2-C-methyl-D-erythritol + ADP + H+  (cytosol)
   Genes: WP_012646652.1

10. 2-C-methyl-D-erythritol 2,4-cyclodiphosphate synthase, EC 4.6.1.12
   2-phospho-4-(cytidine 5'-diphospho)-2-C-methyl-D-erythritol -> 2-C-methyl-D-erythritol 2,4-cyclodiphosphate + CMP  (cytosol)
   Genes: WP_012645655.1

11. Pyridoxine 5'-phosphate synthase
   1-deoxy-D-xylulose 5-phosphate + NAD+ + O-Phospho-4-hydroxy-L-threonine -> CO2 + H+ + 2 H2O + NADH + Pyridoxine 5'-phosphate + Phosphate  (cytosol)
   Genes: WP_012645541.1 and WP_012648489.1

12. Pyridoxine 5'-phosphate oxidase, EC 1.4.3.5
   O2 + Pyridoxine 5'-phosphate -> Hydrogen peroxide + Pyridoxal 5'-phosphate  (cytosol)
   Genes: WP_012648013.1

13. Alanine transaminase
   L-Alanine + Pyridoxal 5'-phosphate -> Pyridoxamine 5'-phosphate + Pyruvate  (cytosol)

14. Pyridoxamine 5'-phosphate oxidase, EC 1.4.3.5
   H2O + O2 + Pyridoxamine 5'-phosphate -> Hydrogen peroxide + Ammonium + Pyridoxal 5'-phosphate  (cytosol)
   Genes: WP_012648013.1

15. Thiazole phosphate synthesis
   ATP + Dehydroglycine + 1-deoxy-D-xylulose 5-phosphate + H+ + IscS with bound sulfur + NADPH -> 4-Methyl-5-(2-phosphoethyl)-thiazole + AMP + CO2 + 2 H2O + IscS sulfur acceptor protein + NADP+ + Diphosphate  (cytosol)
   Genes: (WP_012645888.1 and WP_012645889.1 and WP_012646673.1 and WP_012647066.1) or (WP_012645888.1 and WP_012645889.1 and WP_012646673.1 and WP_012648120.1) or (WP_012645889.1 and WP_012646673.1 and WP_012646675.1 and WP_012647066.1) or (WP_012645889.1 and WP_012646673.1 and WP_012646675.1 and WP_012648120.1)

16. Thiamine-phosphate diphosphorylase, EC 2.5.1.3
   2-Methyl-4-amino-5-hydroxymethylpyrimidine diphosphate + 4-Methyl-5-(2-phosphoethyl)-thiazole + H+ -> Diphosphate + Thiamin monophosphate  (cytosol)
   Genes: WP_012646507.1

17. Thiamine-phosphate kinase, EC 2.7.4.16
   ATP + Thiamin monophosphate -> ADP + Thiamine diphosphate  (cytosol)
   Genes: WP_012645996.1

18. Thiamin pyrophosphatase, EC 3.6.1.15
   H2O + Thiamine diphosphate -> H+ + Phosphate + Thiamin monophosphate  (cytosol)
   Genes: WP_012647498.1

19. ISC Cysteine desulfuration
   L-Cysteine + IscS sulfur acceptor protein -> L-Alanine + IscS with bound sulfur  (cytosol)
   Genes: WP_012647066.1 or WP_012647588.1 or WP_012648120.1

20. ISC [2Fe-2S] regeneration
   [2Fe-1S] desulfurated iron-sulfur cluster + IscS with bound sulfur + IscU scaffold protein -> 4 H+ + IscS sulfur acceptor protein + IscU with bound [2Fe-2S] cluster  (cytosol)
   Genes: (WP_012647066.1 and WP_012648121.1) or (WP_012648120.1 and WP_012648121.1)

21. ISC [2Fe-2S] Synthesis II
   FADH2 + 2 Fe2+ + 2 IscS with bound sulfur + IscU with bound [2Fe-2S] cluster -> FAD + 6 H+ + 2 IscS sulfur acceptor protein + IscU with two bound [2Fe-2S] clusters  (cytosol)
   Genes: (WP_012647066.1 and WP_012648121.1) or (WP_012648120.1 and WP_012648121.1)

22. ISC [4Fe-4S] Reduction
   FADH2 + 2 H+ + IscU with two bound [2Fe-2S] clusters -> FAD + IscU with bound [4Fe-4S] cluster  (cytosol)
   Genes: (WP_012647066.1 and WP_012648121.1) or (WP_012648120.1 and WP_012648121.1)

23. ISC [4Fe-4S] Transfer
   4 H+ + IscU with bound [4Fe-4S] cluster -> [4Fe-4S] iron-sulfur cluster + IscU scaffold protein  (cytosol)
   Genes: (WP_012647066.1 and WP_012648121.1) or (WP_012648120.1 and WP_012648121.1)

24. Iron-sulfur cluster damage (peroxide, spontaneous)
   2 [4Fe-4S] iron-sulfur cluster + 2 H+ + Hydrogen peroxide -> 2 [3Fe-4S] damaged iron-sulfur cluster + 2 Fe3+ + 2 H2O  (cytosol)
   Genes: none (spontaneous)

25. Iron-sulfur cluster repair
   [3Fe-4S] damaged iron-sulfur cluster + Fe2+ -> [4Fe-4S] iron-sulfur cluster  (cytosol)
   Genes: WP_012647317.1

26. Lipoate synthase
   [4Fe-4S] iron-sulfur cluster + 2 S-Adenosyl-L-methionine + H+ + NAD+ + Octanoate (protein bound) -> [2Fe-2S] iron-sulfur cluster + 2 5'-Deoxyadenosine + 2 Fe2+ + Lipoate (protein bound) + 2 L-Methionine + NADH  (cytosol)
   Genes: WP_012646409.1

27. Biotin synthase
   [2Fe-2S] iron-sulfur cluster + S-Adenosyl-L-methionine + Dethiobiotin -> [2Fe-1S] desulfurated iron-sulfur cluster + Biotin + 5'-Deoxyadenosine + H+ + L-Methionine  (cytosol)
   Genes: WP_012648079.1

28. Biotin synthase, EC 2.8.1.6
   Dethiobiotin + 2 Sulfur <-> Biotin + Hydrogen sulfide  (cytosol)

29. 5'-deoxyadenosine nuclosidase
   5'-Deoxyadenosine + H2O -> 5'-deoxyribose + Adenine  (cytosol)

30. Ferrochelatase, EC 4.99.1.1
   Fe2+ + Protoporphyrin -> 2 H+ + Protoheme  (cytosol)
   Genes: WP_012646165.1

31. Sirohydrochlorin ferrochelatase, EC 4.99.1.4
   Fe2+ + Sirohydrochlorin -> 3 H+ + Siroheme  (cytosol)
   Genes: WP_012646391.1

32. ISC [2Fe-2S] Transfer
   4 H+ + IscU with bound [2Fe-2S] cluster -> [2Fe-2S] iron-sulfur cluster + IscU scaffold protein  (cytosol)
   Genes: (WP_012647066.1 and WP_012648121.1) or (WP_012648120.1 and WP_012648121.1)

33. MoaD sulfuration (nadh, assumed)
   IscS with bound sulfur + MoaD Protein with bound AMP + NADH -> AMP + IscS sulfur acceptor protein + MoaD Protein with thiocarboxylate + NAD+  (cytosol)
   Genes: (WP_012645215.1 and WP_012647066.1) or (WP_012645215.1 and WP_012648120.1)

34. Molybdopterin synthase
   Cyclic pyranopterin monophosphate + Cu2+ + 2 MoaD Protein with thiocarboxylate -> 5 H+ + 2 MoaD Protein with carboxylate + Molybdopterin  (cytosol)
   Genes: WP_012645215.1 and WP_041267099.1

35. Molybdopterin synthase sulfurylase
   ATP + H+ + MoaD Protein with carboxylate -> MoaD Protein with bound AMP + Diphosphate  (cytosol)
   Genes: WP_012645371.1 or WP_012648885.1

36. Molybdopterin adenylyltransferase, EC 2.7.7.75
   ATP + H+ + Molybdopterin -> Adenylated molybdopterin + Diphosphate  (cytosol)
   Genes: WP_012648796.1

37. Bis-molybdenum cofactor synthase
   Molybdenum cofactor + Adenylated molybdopterin -> AMP + Bis-molybdenum cofactor + Cu2+  (cytosol)
   Genes: WP_012646714.1

38. Bis-molybdopterin guanine dinucleotide synthase (single GDP)
   Bis-molybdenum cofactor + GTP + H+ -> Bis-molybdopterin mono-guanine dinucleotide + Diphosphate  (cytosol)
   Genes: WP_012646421.1 or WP_083767197.1

39. Bis-molybdopterin guanine dinucleotide synthase
   Bis-molybdopterin mono-guanine dinucleotide + GTP + H+ -> Bis-molybdopterin guanine dinucleotide + Diphosphate  (cytosol)
   Genes: WP_012646421.1 or WP_083767197.1

40. Molybdenum cofactor synthase
   2 H+ + Molybdate + Adenylated molybdopterin -> AMP + Cu2+ + H2O + Molybdenum cofactor  (cytosol)
   Genes: WP_012646714.1

41. Glutamyl-tRNA synthetase, EC 6.1.1.24
   ATP + L-Glutamate + TRNA (Glu) -> AMP + L-Glutamyl-tRNA(Glu) + Diphosphate  (cytosol)
   Genes: WP_012647992.1

42. Glutamyl-tRNA reductase, EC 1.2.1.70
   L-Glutamyl-tRNA(Glu) + H+ + NADPH -> L-Glutamate 1-semialdehyde + NADP+ + TRNA (Glu)  (cytosol)
   Genes: WP_012646389.1

43. Glutamate-1-semialdehyde aminotransferase, EC 5.4.3.8
   L-Glutamate 1-semialdehyde <-> 5-Amino-4-oxopentanoate  (cytosol)
   Genes: WP_012645559.1

44. Porphobilinogen synthase, EC 4.2.1.24
   2 5-Amino-4-oxopentanoate -> H+ + 2 H2O + Porphobilinogen  (cytosol)
   Genes: WP_012646336.1

45. Hydroxymethylbilane synthase, EC 4.3.1.8
   H2O + 4 Porphobilinogen -> Hydroxymethylbilane + 4 Ammonium  (cytosol)
   Genes: WP_012646388.1

46. Uroporphyrinogen-III synthase, EC 4.2.1.75
   Hydroxymethylbilane -> H2O + Uroporphyrinogen III  (cytosol)
   Genes: WP_012646387.1

47. Uroporphyrinogen methyltransferase, EC 2.1.1.107
   2 S-Adenosyl-L-methionine + Uroporphyrinogen III -> 2 S-Adenosyl-L-homocysteine + Dihydrosirohydrochlorin + H+  (cytosol)
   Genes: WP_012646387.1

48. Sirohydrochlorin dehydrogenase (NAD), EC 1.3.1.76
   Dihydrosirohydrochlorin + NAD+ -> H+ + NADH + Sirohydrochlorin  (cytosol)
   Genes: WP_012646391.1

49. Uroporphyrinogen decarboxylase (uroporphyrinogen III), EC 4.1.1.37
   4 H+ + Uroporphyrinogen III -> 4 CO2 + Coproporphyrinogen III  (cytosol)
   Genes: WP_012645121.1

50. Coproporphyrinogen oxidase (O2 required), EC 1.3.3.3
   Coproporphyrinogen III + 2 H+ + O2 -> 2 CO2 + 2 H2O + Protoporphyrinogen IX  (cytosol)
   Genes: WP_012648750.1

51. Protoporphyrinogen oxidase (aerobic), EC 1.3.3.4
   1.5 O2 + Protoporphyrinogen IX -> 3 H2O + Protoporphyrin  (cytosol)
   Genes: WP_012645779.1

52. O-Phospho-4-hydroxy-L-threonine:2-oxoglutarate aminotransferase, EC 2.6.1.52
   L-Glutamate + 2-Oxo-3-hydroxy-4-phosphobutanoate <-> 2-Oxoglutarate + O-Phospho-4-hydroxy-L-threonine  (cytosol)
   Genes: WP_012646108.1

53. S-adenosylmethione:2-demethylmenaquinone methyltransferase
   2-Demethylmenaquinone 8 + S-Adenosyl-L-methionine -> S-Adenosyl-L-homocysteine + H+ + Menaquinone 8  (cytosol)
   Genes: WP_083767145.1

54. L-aspartate oxidase
   L-Aspartate + Menaquinone 8 -> H+ + Iminoaspartate + Menaquinol 8  (cytosol)

55. Quinolinate synthase, EC 2.5.1.72
   Dihydroxyacetone phosphate + Iminoaspartate -> 2 H2O + Phosphate + Quinolinate  (cytosol)
   Genes: WP_012646184.1

56. Nicotinate-nucleotide diphosphorylase (carboxylating), EC 2.4.2.19
   2 H+ + 5-Phospho-alpha-D-ribose 1-diphosphate + Quinolinate -> CO2 + Nicotinate D-ribonucleotide + Diphosphate  (cytosol)
   Genes: WP_012647466.1

57. 4-amino-2-methyl-5-phosphomethylpyrimidine synthetase
   5-amino-1-(5-phospho-D-ribosyl)imidazole + H2O + NAD+ -> 4-Amino-2-methyl-5-phosphomethylpyrimidine + 2 Formate + 3 H+ + NADH  (cytosol)
   Genes: WP_012646506.1

58. Phosphomethylpyrimidine kinase, EC 2.7.4.7
   4-Amino-2-methyl-5-phosphomethylpyrimidine + ATP -> 2-Methyl-4-amino-5-hydroxymethylpyrimidine diphosphate + ADP  (cytosol)
   Genes: WP_012646507.1

59. 2-Methyl-4-amino-5-hydroxymethylpyrimidine diphosphatase
   2-Methyl-4-amino-5-hydroxymethylpyrimidine diphosphate + H2O -> 4-Amino-2-methyl-5-phosphomethylpyrimidine + H+ + Phosphate  (cytosol)
   Genes: WP_012647498.1

60. Aspartate 1-decarboxylase, EC 4.1.1.15
   L-Aspartate + H+ -> Beta-Alanine + CO2  (cytosol)
   Genes: WP_012646240.1

61. Pantothenate synthase, EC 6.3.2.1
   Beta-Alanine + ATP + (R)-Pantoate -> AMP + H+ + (R)-Pantothenate + Diphosphate  (cytosol)
   Genes: WP_012647948.1

62. Pantothenate kinase, EC 2.7.1.33
   ATP + (R)-Pantothenate -> D-4'-Phosphopantothenate + ADP + H+  (cytosol)
   Genes: WP_012647468.1

63. Cyclic pyranopterin monophosphate synthase, EC 4.1.99.18
   GTP + H2O -> Cyclic pyranopterin monophosphate + Diphosphate  (cytosol)
   Genes: WP_012646713.1 and WP_012646717.1

64. 3,4-Dihydroxy-2-butanone-4-phosphate synthase, EC 4.1.99.12
   D-Ribulose 5-phosphate -> 3,4-dihydroxy-2-butanone 4-phosphate + Formate + H+  (cytosol)
   Genes: WP_012647755.1

65. Riboflavin synthase, EC 2.5.1.78
   4-(1-D-Ribitylamino)-5-aminouracil + 3,4-dihydroxy-2-butanone 4-phosphate -> 6,7-Dimethyl-8-(1-D-ribityl)lumazine + 2 H2O + Phosphate  (cytosol)
   Genes: WP_012647754.1 and WP_012647756.1

66. Riboflavin synthase, EC 2.5.1.9
   2 6,7-Dimethyl-8-(1-D-ribityl)lumazine -> 4-(1-D-Ribitylamino)-5-aminouracil + Riboflavin  (cytosol)
   Genes: WP_012647754.1 and WP_012647756.1

67. Riboflavin kinase, EC 2.7.1.26
   ATP + Riboflavin -> ADP + FMN + H+  (cytosol)
   Genes: WP_012648449.1

68. FMN adenylyltransferase, EC 2.7.7.2
   ATP + FMN + H+ -> FAD + Diphosphate  (cytosol)
   Genes: WP_012648449.1

69. FMN reductase, EC 1.5.1.42
   FMN + H+ + NADH -> Reduced FMN + NAD+  (cytosol)
   Genes: WP_012648882.1

70. 1-hydroxy-2-methyl-2-(E)-butenyl 4-diphosphate reductase (dmpp), EC 1.17.1.2
   H+ + 1-hydroxy-2-methyl-2-(E)-butenyl 4-diphosphate + NADH -> Dimethylallyl diphosphate + H2O + NAD+  (cytosol)
   Genes: WP_012647446.1 or WP_012647447.1

71. Dimethylallyltranstransferase, EC 2.5.1.1
   Dimethylallyl diphosphate + Isopentenyl diphosphate -> Geranyl diphosphate + Diphosphate  (cytosol)
   Genes: WP_012646620.1 or WP_012647707.1

72. Geranyltranstransferase, EC 2.5.1.10
   Geranyl diphosphate + Isopentenyl diphosphate -> Farnesyl diphosphate + Diphosphate  (cytosol)
   Genes: WP_012646620.1 or WP_012647707.1

73. Octaprenyl pyrophosphate synthase, EC 2.5.1.90
   Farnesyl diphosphate + 5 Isopentenyl diphosphate -> All-trans-Octaprenyl diphosphate + 5 Diphosphate  (cytosol)
   Genes: WP_012646620.1

74. 1,4-dihydroxy-2-naphthoate octaprenyltransferase, EC 2.5.1.74
   1,4-Dihydroxy-2-naphthoate + H+ + All-trans-Octaprenyl diphosphate -> 2-Demethylmenaquinol 8 + CO2 + Diphosphate  (cytosol)
   Genes: WP_012645517.1 and WP_012645518.1

75. S-adenosylmethione:2-demthylmenaquinole methyltransferase (menaquinone 8), EC 2.1.1.163
   2-Demethylmenaquinol 8 + S-Adenosyl-L-methionine -> S-Adenosyl-L-homocysteine + H+ + Menaquinol 8  (cytosol)
   Genes: WP_012647391.1 or WP_012647590.1 or WP_083767145.1

76. Undecaprenyl diphosphate synthase, EC 2.5.1, 2.5.1.31, 2.5.1.
   Farnesyl diphosphate + 8 Isopentenyl diphosphate -> 8 Diphosphate + Undecaprenyl diphosphate  (cytosol)
   Genes: WP_012646606.1

77. Erythrose 4-phosphate dehydrogenase, EC 1.2.1.72
   D-Erythrose 4-phosphate + H2O + NAD+ <-> 4-Phospho-D-erythronate + 2 H+ + NADH  (cytosol)
   Genes: WP_012647968.1

78. Erythronate 4-phosphate (4per) dehydrogenase, EC 1.1.1.290
   4-Phospho-D-erythronate + NAD+ <-> H+ + NADH + 2-Oxo-3-hydroxy-4-phosphobutanoate  (cytosol)
   Genes: WP_012648506.1

79. GDP diphosphokinase, EC 2.7.6.5
   ATP + GDP -> AMP + H+ + Guanosine 3',5'-bis(diphosphate)  (cytosol)
   Genes: WP_012647228.1

80. Guanosine-3',5'-bis(diphosphate) 3'-diphosphatase, EC 3.1.7.2
   H2O + Guanosine 3',5'-bis(diphosphate) -> GDP + Diphosphate  (cytosol)
   Genes: WP_012646965.1

81. Glutathione oxidoreductase, EC 1.8.1.7
   Oxidized glutathione + H+ + NADPH <-> 2 Reduced glutathione + NADP+  (cytosol)

82. GTP cyclohydrolase I, EC 3.5.4.16
   GTP + H2O -> 2-Amino-4-hydroxy-6-(erythro-1,2,3-trihydroxypropyl)dihydropteridine triphosphate + Formate + H+  (cytosol)
   Genes: WP_041267315.1

83. Dihydroneopterin triphosphate pyrophosphatase, EC 3.6.1.67
   2-Amino-4-hydroxy-6-(erythro-1,2,3-trihydroxypropyl)dihydropteridine triphosphate + H2O -> Dihydroneopterin monophosphate + H+ + Diphosphate  (cytosol)
   Genes: WP_012645504.1 or WP_012646168.1 or WP_012646214.1 or WP_012647902.1 or WP_012648843.1

84. Dihydroneopterin monophosphate dephosphorylase, EC 3.6.1.-
   Dihydroneopterin monophosphate + H2O -> Dihydroneopterin + Phosphate  (cytosol)
   Genes: WP_012645504.1 or WP_012645664.1

85. Dihydroneopterin aldolase reversible, EC 4.1.2.25
   Dihydroneopterin <-> 6-hydroxymethyl dihydropterin + Glycolaldehyde  (cytosol)
   Genes: WP_012646002.1

86. 6-hydroxymethyl-dihydropterin pyrophosphokinase, EC 2.7.6.3
   6-hydroxymethyl dihydropterin + ATP -> 6-hydroxymethyl-dihydropterin pyrophosphate + AMP + H+  (cytosol)
   Genes: WP_012646000.1

87. GTP cyclohydrolase II (25drapp), EC 3.5.4.25
   GTP + 3 H2O -> 2,5-Diamino-6-(ribosylamino)-4-(3H)-pyrimidinone 5'-phosphate + Formate + 2 H+ + Diphosphate  (cytosol)
   Genes: WP_012647755.1

88. Diaminohydroxyphosphoribosylaminopryrimidine deaminase (25drapp), EC 3.5.4.26
   2,5-Diamino-6-(ribosylamino)-4-(3H)-pyrimidinone 5'-phosphate + H+ + H2O -> 5-Amino-6-(5'-phosphoribosylamino)uracil + Ammonium  (cytosol)
   Genes: WP_012647753.1

89. 5-amino-6-(5-phosphoribosylamino)uracil reductase, EC 1.1.1.193
   5-Amino-6-(5'-phosphoribosylamino)uracil + H+ + NADPH -> 5-Amino-6-(5'-phosphoribitylamino)uracil + NADP+  (cytosol)
   Genes: WP_012647753.1

90. Pyrimidine phosphatase, EC 3.1.3.-
   5-Amino-6-(5'-phosphoribitylamino)uracil + H2O -> 4-(1-D-Ribitylamino)-5-aminouracil + Phosphate  (cytosol)

91. GTP diphosphokinase, EC 2.7.6.5
   ATP + GTP -> AMP + Guanosine 3'-diphosphate 5'-triphosphate + H+  (cytosol)
   Genes: WP_012647228.1

92. Guanosine 3'-diphosphate 5'-triphosphate 3'-diphosphatase, EC 3.1.7.2
   Guanosine 3'-diphosphate 5'-triphosphate + H2O -> GTP + Diphosphate  (cytosol)
   Genes: WP_012646965.1

93. Hydroxymethylpyrimidine kinase (ATP), EC 2.7.1.49
   4-Amino-5-hydroxymethyl-2-methylpyrimidine + ATP -> 4-Amino-2-methyl-5-phosphomethylpyrimidine + ADP + H+  (cytosol)
   Genes: WP_012646507.1

94. 1-hydroxy-2-methyl-2-(E)-butenyl 4-diphosphate reductase (ipdp), EC 1.17.1.2
   H+ + 1-hydroxy-2-methyl-2-(E)-butenyl 4-diphosphate + NADH -> H2O + Isopentenyl diphosphate + NAD+  (cytosol)
   Genes: WP_012647446.1 or WP_012647447.1

95. Lipoyl(octanoyl) transferase
   H+ + Octanoyl-ACP (n-C8:0ACP) -> Acyl carrier protein + Octanoate (protein bound)  (cytosol)
   Genes: WP_083767199.1

96. 3-methyl-2-oxobutanoate hydroxymethyltransferase, EC 2.1.2.11
   3-Methyl-2-oxobutanoate + H2O + 5,10-Methylenetetrahydrofolate -> 2-Dehydropantoate + 5,6,7,8-Tetrahydrofolate  (cytosol)
   Genes: WP_012647949.1

97. 2-dehydropantoate 2-reductase, EC 1.1.1.169
   2-Dehydropantoate + H+ + NADPH -> NADP+ + (R)-Pantoate  (cytosol)
   Genes: WP_012648066.1 or WP_041267025.1

98. NAD diphosphatase, EC 3.6.1.9
   H2O + NAD+ -> AMP + 2 H+ + NMN  (cytosol)
   Genes: WP_012647016.1 or WP_012647056.1

99. Nicotinamide-nucleotide adenylyltransferase, EC 2.7.7.18
   ATP + H+ + NMN -> NAD+ + Diphosphate  (cytosol)
   Genes: WP_012645664.1

100. NAD kinase, EC 2.7.1.23
   ATP + NAD+ -> ADP + H+ + NADP+  (cytosol)
   Genes: WP_012648532.1

101. NAD nucleosidase, EC 3.5.1.-
   H2O + NAD+ -> ADPribose + H+ + Nicotinamide  (cytosol)

102. Nicotinamidase, EC 3.5.1.19
   H2O + Nicotinamide -> Nicotinate + Ammonium  (cytosol)
   Genes: WP_012645286.1 or WP_012646028.1 or WP_012648504.1

103. Nicotinic acid mononucleotide pyrophosphorylase, EC 6.3.4.21
   ATP + H2O + Nicotinate + 5-Phospho-alpha-D-ribose 1-diphosphate -> ADP + Nicotinate D-ribonucleotide + Phosphate + Diphosphate  (cytosol)
   Genes: WP_012648502.1

104. NAD synthase (nh3), EC 6.3.1.5
   ATP + Deamino-NAD+ + Ammonium -> AMP + H+ + NAD+ + Diphosphate  (cytosol)
   Genes: WP_012648020.1 or (WP_012646583.1 and WP_041267410.1)

105. Phosphopantothenoylcysteine decarboxylase, EC 4.1.1.36
   N-((R)-4-Phosphopantothenoyl)-L-cysteine + H+ -> CO2 + Pantetheine 4'-phosphate  (cytosol)
   Genes: WP_012648596.1

106. Pantetheine-phosphate adenylyltransferase, EC 2.7.7.3
   ATP + H+ + Pantetheine 4'-phosphate -> Dephospho-CoA + Diphosphate  (cytosol)
   Genes: WP_012648355.1

107. Dephospho-CoA kinase, EC 2.7.1.24
   ATP + Dephospho-CoA -> ADP + CoA + H+  (cytosol)
   Genes: WP_012646691.1 or WP_012647175.1

108. Tyrosine lyase, EC 4.1.99.19
   S-Adenosyl-L-methionine + NADPH + L-Tyrosine -> P-Cresol + 5'-Deoxyadenosine + Dehydroglycine + H+ + L-Methionine + NADP+  (cytosol)
   Genes: WP_012646674.1

Genes: WP_012647498.1, WP_012646985.1, WP_083767123.1, WP_012647391.1, WP_012647590.1, WP_083767145.1, WP_012646506.1, WP_012647753.1, WP_012646240.1, WP_012646714.1, WP_012646421.1, WP_083767197.1, WP_012648079.1, WP_012646652.1, WP_012646713.1, WP_012646717.1, WP_012648750.1, WP_012647755.1, WP_012646837.1, WP_012646954.1, WP_012645517.1, WP_012645518.1, WP_012646002.1, WP_012648493.1, WP_012646620.1, WP_012647707.1, WP_012647446.1, WP_012647447.1, WP_012645504.1, WP_012645664.1, WP_012646168.1, WP_012646214.1, WP_012647902.1, WP_012648843.1, WP_012646691.1, WP_012647175.1, WP_012648066.1, WP_041267025.1, WP_012646604.1, WP_012647708.1, WP_012648731.1, WP_012647968.1, WP_012646165.1, WP_012647317.1, WP_012648449.1, WP_012648882.1, WP_012645559.1, WP_012647228.1, WP_012646965.1, WP_012646389.1, WP_012647992.1, WP_041267315.1, WP_012646388.1, WP_012646507.1, WP_012646000.1, WP_012647066.1, WP_012648121.1, WP_012648120.1, WP_012647588.1, WP_083767199.1, WP_012646409.1, WP_012645655.1, WP_012645656.1, WP_012645215.1, WP_012647949.1, WP_012648796.1, WP_041267099.1, WP_012645371.1, WP_012648885.1, WP_012647016.1, WP_012647056.1, WP_012648532.1, WP_012648020.1, WP_012646583.1, WP_041267410.1, WP_012648502.1, WP_012645286.1, WP_012646028.1, WP_012648504.1, WP_012647466.1, WP_012646108.1, WP_012647948.1, WP_012648013.1, WP_012645541.1, WP_012648489.1, WP_012648506.1, WP_012647468.1, WP_012646336.1, WP_012648596.1, WP_012645779.1, WP_012648355.1, WP_012646184.1, WP_012647754.1, WP_012647756.1, WP_012646391.1, WP_012645888.1, WP_012645889.1, WP_012646673.1, WP_012646675.1, WP_012645996.1, WP_012646674.1, WP_012646606.1, WP_012646387.1, WP_012645121.1

Subsystem: Cofactor and Prosthetic Group Biosynthesis